Hydrogen sulfide biosynthesis in Candidatus Atelocyanobacterium thalassa isolate ALOHA

Class: Sulfur metabolism. Proteins placed by automatic annotation (unreviewed entries).

Sub-pathway: sulfite from sulfate
Step 1 of 3: sulfate adenylyltransferase (EC 2.7.7.4). Genes: sat (UCYN_08060, D3EPU7)
  sulfate + ATP + H(+) = adenosine 5'-phosphosulfate + diphosphate [RHEA:18133]
Step 2 of 3: adenylyl-sulfate kinase (EC 2.7.1.25). Genes: cysC (UCYN_07690, D3EPR2)
  adenosine 5'-phosphosulfate + ATP = 3'-phosphoadenylyl sulfate + ADP + H(+) [RHEA:24152]
Step 3 of 3: phosphoadenylyl-sulfate reductase (thioredoxin) (EC 1.8.4.8). Genes: cysH (UCYN_09300, D3EQ61)
  [thioredoxin]-disulfide + sulfite + adenosine 3',5'-bisphosphate + 2 H(+) = [thioredoxin]-dithiol + 3'-phosphoadenylyl sulfate [RHEA:11724]
